A KEGG organism pathway
Organism: Chlorobium phaeovibrioides (Prokaryotes > Bacteria > Chlorobiota > Chlorobium)
Projected from a reference pathway through KEGG orthologs, so not all of it need apply to this organism.

Reaction sequence 1
1) L-Methionine => S-Adenosyl-L-methionine. Orthophosphate + Diphosphate + S-Adenosyl-L-methionine <=> ATP + L-Methionine + H2O (R00177, EC 2.5.1.6). Catalysed by S-adenosylmethionine synthetase: Cvib_1121.
2) S-Adenosyl-L-methionine => S-Adenosyl-L-homocysteine. S-Adenosyl-L-methionine + DNA cytosine <=> S-Adenosyl-L-homocysteine + 5-Methylcytosine in DNA (R04858, EC 2.1.1.37). Catalysed by DNA (cytosine-5)-methyltransferase 1: Cvib_0062, Cvib_0077.
3) S-Adenosyl-L-homocysteine => L-Homocysteine. S-Adenosyl-L-homocysteine + H2O <=> Adenosine + L-Homocysteine (R00192, EC 3.13.2.1). Catalysed by adenosylhomocysteinase: Cvib_1122.
4) L-Serine + L-Homocysteine => L-Cystathionine. L-Serine + L-Homocysteine <=> L-Cystathionine + H2O (R01290, EC 4.2.1.22). Catalysed by cystathionine beta-synthase: Cvib_0346.

Reaction sequence 2 (genes listed for only part of it)
1) Tetrahydrofolate <=> 5,10-Methylenetetrahydrofolate. 5,10-Methylenetetrahydrofolate + Glycine + H2O <=> Tetrahydrofolate + L-Serine (R00945, EC 2.1.2.1). Catalysed by glycine hydroxymethyltransferase: Cvib_1381.
2) 5,10-Methylenetetrahydrofolate <=> 5,10-Methenyltetrahydrofolate. 5,10-Methylenetetrahydrofolate + NADP+ <=> 5,10-Methenyltetrahydrofolate + NADPH (R01220, EC 1.5.1.5). Catalysed by methylenetetrahydrofolate dehydrogenase (NADP+) / methenyltetrahydrofolate cyclohydrolase: Cvib_0963.
3) 5,10-Methenyltetrahydrofolate <=> 10-Formyltetrahydrofolate. 5,10-Methenyltetrahydrofolate + H2O <=> 10-Formyltetrahydrofolate + H+ (R01655, EC 3.5.4.9). Catalysed by methylenetetrahydrofolate dehydrogenase (NADP+) / methenyltetrahydrofolate cyclohydrolase: Cvib_0963.
4) 10-Formyltetrahydrofolate <=> Tetrahydrofolate. Reaction R00943. No gene is listed for this step.

Further reactions
* 5-Methyltetrahydrofolate <=> Tetrahydrofolate. 5-Methyltetrahydrofolate + L-Homocysteine <=> Tetrahydrofolate + L-Methionine (R00946, EC 2.1.1.13). Catalysed by 5-methyltetrahydrofolate--homocysteine methyltransferase: Cvib_0382.
* Tetrahydrofolate <=> 5,10-Methylenetetrahydrofolate. [Protein]-S8-aminomethyldihydrolipoyllysine + Tetrahydrofolate <=> Dihydrolipoylprotein + 5,10-Methylenetetrahydrofolate + Ammonia (R04125, EC 2.1.2.10). Catalysed by glycine cleavage system T protein (aminomethyltransferase): Cvib_0451.
* 5,10-Methylenetetrahydrofolate <=> Tetrahydrofolate. 5,10-Methylenetetrahydrofolate + dUMP + NADPH + H+ <=> Tetrahydrofolate + dTMP + NADP+ (R06613, EC 2.1.1.148). Catalysed by thymidylate synthase (FAD): Cvib_0423.
* 5,10-Methylenetetrahydrofolate => 5-Methyltetrahydrofolate. 5-Methyltetrahydrofolate + NAD+ <=> 5,10-Methylenetetrahydrofolate + NADH + H+ (R07168, EC 1.5.1.54). Catalysed by methylenetetrahydrofolate reductase (NADH): Cvib_0706.
* 5,10-Methenyltetrahydrofolate => Folinic acid. Folinic acid <=> 5,10-Methenyltetrahydrofolate + H2O (R02300, EC 2.1.2.10). Catalysed by glycine cleavage system T protein (aminomethyltransferase): Cvib_0451.
* Folinic acid => 5,10-Methenyltetrahydrofolate. ATP + Folinic acid + H+ <=> ADP + Orthophosphate + 5,10-Methenyltetrahydrofolate (R02301, EC 6.3.3.2). Catalysed by 5-formyltetrahydrofolate cyclo-ligase: Cvib_0898.
* 5,10-Methenyltetrahydrofolate => Tetrahydrofolate. 5'-Phosphoribosylglycinamide + 5,10-Methenyltetrahydrofolate + H2O <=> 5'-Phosphoribosyl-N-formylglycinamide + Tetrahydrofolate (R04326, EC 2.1.2.2). Catalysed by phosphoribosylglycinamide formyltransferase 1: Cvib_0482.
* 10-Formyltetrahydrofolate => Tetrahydrofolate. 10-Formyltetrahydrofolate + H2O <=> Formate + Tetrahydrofolate (R00944, EC 3.5.1.10). Catalysed by formyltetrahydrofolate deformylase: Cvib_0515.
* 10-Formyltetrahydrofolate <=> Tetrahydrofolate. 10-Formyltetrahydrofolate + 5'-Phosphoribosylglycinamide <=> Tetrahydrofolate + 5'-Phosphoribosyl-N-formylglycinamide (R04325, EC 2.1.2.2). Catalysed by phosphoribosylglycinamide formyltransferase 1: Cvib_0482.
* 10-Formyltetrahydrofolate <=> Tetrahydrofolate. 10-Formyltetrahydrofolate + 1-(5'-Phosphoribosyl)-5-amino-4-imidazolecarboxamide <=> Tetrahydrofolate + 1-(5'-Phosphoribosyl)-5-formamido-4-imidazolecarboxamide (R04560, EC 2.1.2.3). Catalysed by phosphoribosylaminoimidazolecarboxamide formyltransferase / IMP cyclohydrolase: Cvib_0483.

Other genes on the map
* Cvib_1404: glycine dehydrogenase (decarboxylating) alpha subunit [K00282; EC 1.4.4.2]
* Cvib_0194: glycine dehydrogenase (decarboxylating) beta subunit [K00283; EC 1.4.4.2]
* Cvib_1060: dihydrolipoamide dehydrogenase [K00382; EC 1.8.1.4]
* Cvib_1405: glycine cleavage system H protein [K02437]

The pathway described above: One carbon pool by folate - Chlorobium phaeovibrioides
KEGG pathway pvi00670
Class: Metabolism > Metabolism of cofactors and vitamins

Modules complete in this genome
* Methionine degradation (M00035)
* Glycine cleavage system (M00621)
